Tetrahydrofolate biosynthesis in Pelosinus propionicus DSM 13327

Class: Cofactor biosynthesis. Proteins placed by automatic annotation (unreviewed entries).

Sub-pathway: 2-amino-4-hydroxy-6-hydroxymethyl-7,8-dihydropteridine diphosphate from 7,8-dihydroneopterin triphosphate
Step 3 of 4: dihydroneopterin aldolase (EC 4.1.2.25). Genes: SAMN04490355_10155 (A0A1I4JZE5)
  7,8-dihydroneopterin = 6-hydroxymethyl-7,8-dihydropterin + glycolaldehyde [RHEA:10540]
Step 4 of 4: 2-amino-4-hydroxy-6-hydroxymethyldihydropteridine diphosphokinase (EC 2.7.6.3). Genes: SAMN04490355_10156 (A0A1I4K016)
  6-hydroxymethyl-7,8-dihydropterin + ATP = (7,8-dihydropterin-6-yl)methyl diphosphate + AMP + H(+) [RHEA:11412]

Sub-pathway: 7,8-dihydrofolate from 2-amino-4-hydroxy-6-hydroxymethyl-7,8-dihydropteridine diphosphate and 4-aminobenzoate
Step 1 of 2: dihydropteroate synthase (EC 2.5.1.15). Genes: SAMN04490355_10154 (A0A1I4K033)
  (7,8-dihydropterin-6-yl)methyl diphosphate + 4-aminobenzoate = 7,8-dihydropteroate + diphosphate [RHEA:19949]

Not placed at a step:
Other members. Genes: SAMN04490355_107114 (A0A1I4PRU5)
